Organism: Virgibacillus salinus. Proteins placed by automatic annotation (unreviewed entries).

Sub-pathway: CoA from (R)-pantothenate
Step 1 of 5: pantothenate kinase (EC 2.7.1.33). Genes: coaX (SAMN05216231_0010, A0A1H0XMS2)
  (R)-pantothenate + ATP = (R)-4'-phosphopantothenate + ADP + H(+) [RHEA:16373]
Step 3 of 5: phosphopantothenoylcysteine decarboxylase (EC 4.1.1.36); phosphopantothenate--cysteine ligase (CTP) (EC 6.3.2.5). Genes: coaBC (SAMN05216231_2190, A0A1H1CCV4)
  N-[(R)-4-phosphopantothenoyl]-L-cysteine + H(+) = (R)-4'-phosphopantetheine + CO2 [RHEA:16793]
  (R)-4'-phosphopantothenate + L-cysteine + CTP = N-[(R)-4-phosphopantothenoyl]-L-cysteine + CMP + diphosphate + H(+) [RHEA:19397]
Step 4 of 5: pantetheine-phosphate adenylyltransferase (EC 2.7.7.3). Genes: coaD (SAMN05216231_2247, A0A1H1CGW4)
  (R)-4'-phosphopantetheine + ATP + H(+) = 3'-dephospho-CoA + diphosphate [RHEA:19801]
Step 5 of 5: dephospho-CoA kinase (EC 2.7.1.24). Genes: coaE (SAMN05216231_1492, A0A1H1AX42)
  3'-dephospho-CoA + ATP = ADP + CoA + H(+) [RHEA:18245]

Pathway: coenzyme A biosynthesis (cofactor biosynthesis) in Virgibacillus salinus.
